AGORA2 Enterobacter aerogenes ERR2221162: Purine catabolism
Organism: Enterobacter aerogenes ERR2221162
11 reactions and 13 genes.

1. 5aizc decarboxylase (5AIZCDC), EC 4.1.1.21
   5-amino-1-(5-phospho-D-ribosyl)imidazole-4-carboxylate + proton -> 5-amino-1-(5-phospho-D-ribosyl)imidazole + Carbon dioxide  (cytosol)
   Genes: (ERR2221162.contigs.RAST.CDS.2315 and ERR2221162.contigs.RAST.CDS.2314) or ERR2221162.contigs.RAST.CDS.2315 or ERR2221162.contigs.RAST.CDS.2314

2. Adenosine Deaminase (ADA), EC 3.5.4.4
   Adenosine + Water + proton -> Inosine + Ammonium  (cytosol)
   Genes: ERR2221162.contigs.RAST.CDS.3501

3. Purine-Nucleoside Phosphorylase (Inosine) (PUNP5), EC 2.4.2.1, 2.4.2.15
   Inosine + hydrogenphosphate <-> Hypoxanthine + alpha-D-Ribose 1-phosphate  (cytosol)
   Genes: (ERR2221162.contigs.RAST.CDS.2563 or ERR2221162.contigs.RAST.CDS.570) or ERR2221162.contigs.RAST.CDS.2308

4. Purine-Nucleoside Phosphorylase (Deoxyinosine) (PUNP6), EC 2.4.2.1, 2.4.2.4
   Deoxyinosine + hydrogenphosphate <-> 2-Deoxy-D-ribose 1-phosphate + Hypoxanthine  (cytosol)
   Genes: (ERR2221162.contigs.RAST.CDS.570 or ERR2221162.contigs.RAST.CDS.2563) or ERR2221162.contigs.RAST.CDS.2308

5. Purine-Nucleoside Phosphorylase (Deoxyadenosine) (PUNP2), EC 2.4.2.1
   2-deoxyadenosine + hydrogenphosphate <-> 2-Deoxy-D-ribose 1-phosphate + Adenine  (cytosol)
   Genes: (ERR2221162.contigs.RAST.CDS.570 or ERR2221162.contigs.RAST.CDS.2563) or ERR2221162.contigs.RAST.CDS.2308

6. Purine-Nucleoside Phosphorylase (Deoxyguanosine) (PUNP4), EC 2.4.2.1, 2.4.2.4
   Deoxyguanosine + hydrogenphosphate <-> 2-Deoxy-D-ribose 1-phosphate + Guanine  (cytosol)
   Genes: (ERR2221162.contigs.RAST.CDS.2563 or ERR2221162.contigs.RAST.CDS.570) or ERR2221162.contigs.RAST.CDS.2308

7. Purine-Nucleoside Phosphorylase (Guanosine) (PUNP3), EC 2.4.2.1, 2.4.2.15
   Guanosine + hydrogenphosphate <-> Guanine + alpha-D-Ribose 1-phosphate  (cytosol)
   Genes: (ERR2221162.contigs.RAST.CDS.570 or ERR2221162.contigs.RAST.CDS.2563) or ERR2221162.contigs.RAST.CDS.2308

8. adenosine hydrolase (ADNUC), EC 3.2.2.8
   Adenosine + Water -> Adenine + D-ribose  (cytosol)
   Genes: ERR2221162.contigs.RAST.CDS.2620

9. 5-Nucleotidase (IMP) (NTD11), EC 3.1.3.5, 3.1.3.99
   Water + IMP -> Inosine + hydrogenphosphate  (cytosol)
   Genes: ERR2221162.contigs.RAST.CDS.2329 or ERR2221162.contigs.RAST.CDS.1435

10. Xanthine phosphoribosyltransferase, reversible (XPPTr), EC 2.4.2.22, 2.4.2.8
   Diphosphate + Xanthosine 5-phosphate <-> 5-Phospho-alpha-D-ribose 1-diphosphate + Xanthine  (cytosol)
   Genes: ERR2221162.contigs.RAST.CDS.1341 or ERR2221162.contigs.RAST.CDS.11

11. Xanthine:NAD+ Oxidoreductase (r0502), EC 1.17.1.4
   Water + Nicotinamide adenine dinucleotide + Xanthine -> proton + Nicotinamide adenine dinucleotide - reduced + Urate  (cytosol)
   Genes: ERR2221162.contigs.RAST.CDS.3424 and ERR2221162.contigs.RAST.CDS.3425 and unknown gene

Genes: ERR2221162.contigs.RAST.CDS.2315, ERR2221162.contigs.RAST.CDS.2314, ERR2221162.contigs.RAST.CDS.3501, ERR2221162.contigs.RAST.CDS.2620, ERR2221162.contigs.RAST.CDS.2329, ERR2221162.contigs.RAST.CDS.1435, ERR2221162.contigs.RAST.CDS.570, ERR2221162.contigs.RAST.CDS.2563, ERR2221162.contigs.RAST.CDS.2308, ERR2221162.contigs.RAST.CDS.1341, ERR2221162.contigs.RAST.CDS.11, ERR2221162.contigs.RAST.CDS.3424, ERR2221162.contigs.RAST.CDS.3425